Ribosome 30S subunit in Phototrophicus methaneseepsis ZRK33

Genome GCF_015500095.1 (Chloroflexota); 18 of 21 orthologous groups present.

- RpsA, Ribosomal protein S1 (COG0539): G4Y79_RS04045 (WP_195171631.1, 426 aa), G4Y79_RS13340 (WP_195168771.1, 337 aa), G4Y79_RS17330 (WP_195169517.1, 234 aa), G4Y79_RS19655 (WP_195169953.1, 404 aa), G4Y79_RS19665 (WP_195169955.1, 409 aa), G4Y79_RS22490 (WP_195170489.1, 568 aa)
- RpsC, Ribosomal protein S3 (COG0092): G4Y79_RS10650 (WP_195172868.1, 220 aa)
- RpsD, Ribosomal protein S4 or related protein (COG0522): G4Y79_RS00795 (WP_195171012.1, 208 aa)
- RpsE, Ribosomal protein S5 (COG0098): G4Y79_RS10705 (WP_195172878.1, 185 aa)
- RpsF, Ribosomal protein S6 (COG0360): G4Y79_RS14275 (WP_195168949.1, 158 aa)
- RpsG, Ribosomal protein S7 (COG0049): G4Y79_RS10600 (WP_195172860.1, 154 aa)
- RpsH, Ribosomal protein S8 (COG0096): G4Y79_RS10690 (WP_195172875.1, 136 aa)
- RpsI, Ribosomal protein S9 (COG0103): G4Y79_RS10775 (WP_195172889.1, 131 aa)
- RpsJ, Ribosomal protein S10 (COG0051): G4Y79_RS10615 (WP_195172863.1, 103 aa)
- RpsK, Ribosomal protein S11 (COG0100): G4Y79_RS10750 (WP_195172886.1, 133 aa)
- RpsL, Ribosomal protein S12 (COG0048): G4Y79_RS10595 (WP_195172859.1, 140 aa)
- RpsM, Ribosomal protein S13 (COG0099): G4Y79_RS10745 (WP_195172885.1, 128 aa)
- RpsN, Ribosomal protein S14 (COG0199): G4Y79_RS10685 (WP_195172874.1, 60 aa)
- RpsO, Ribosomal protein S15P/S13E (COG0184): G4Y79_RS19705 (WP_195169962.1, 89 aa)
- RpsQ, Ribosomal protein S17 (COG0186): G4Y79_RS10665 (WP_195172870.1, 84 aa)
- RpsR, Ribosomal protein S18 (COG0238): G4Y79_RS14265 (WP_195168947.1, 80 aa)
- RpsS, Ribosomal protein S19 (COG0185): G4Y79_RS10640 (WP_195172867.1, 91 aa)
- RpsT, Ribosomal protein S20 (COG0268): G4Y79_RS12300 (WP_195168573.1, 89 aa)
Not found in this genome: RpsB (COG0052), RpsP (COG0228), RpsU (COG0828)
